AMP biosynthesis via salvage pathway in Leptospira idonii

Class: Purine metabolism. Proteins placed by automatic annotation (unreviewed entries).

Sub-pathway: AMP from ADP
Step 1 of 1: adenylate kinase (EC 2.7.4.3). Genes: adk (EHS15_13245, A0A4R9LVS7)
  AMP + ATP = 2 ADP [RHEA:12973]

Sub-pathway: AMP from adenine
Step 1 of 1: adenine phosphoribosyltransferase (EC 2.4.2.7). Genes: apt (EHS15_07435, A0A4R9M0P6)
  AMP + diphosphate = 5-phospho-alpha-D-ribose 1-diphosphate + adenine [RHEA:16609]
